EMBL GEMs Acetobacter orientalis 21F 2: Cofactor and Prosthetic Group Biosynthesis
Organism: Acetobacter orientalis 21F 2
124 reactions and 97 genes.
The model file names no subsystems; reactions are grouped by the subsystem or pathway that their identifiers have in BiGG, VMH, KEGG or MetaCyc, so a group may be only a fragment of its pathway.

1. 4-amino-4-deoxychorismate synthase (ADCS), EC 2.6.1.85
   Chorismate + L-Glutamine -> 4-amino-4-deoxychorismate + L-Glutamate  (cytosol)
   Genes: WP_048840911.1 and ACZKOO_RS00845 [WP_048841796_1]

2. 4-aminobenzoate synthase (ADCL), EC 4.1.3.38
   4-amino-4-deoxychorismate -> 4-Aminobenzoate + H+ + Pyruvate  (cytosol)
   Genes: WP_048841096.1 or WP_048841754.1

3. Dihydropteroate synthase (DHPS2), EC 2.5.1.15
   4-Aminobenzoate + 6-hydroxymethyl-dihydropterin pyrophosphate -> Dihydropteroate + Diphosphate  (cytosol)
   Genes: WP_048840772.1

4. Dihydrofolate synthase (DHFS), EC 6.3.2.17
   ATP + Dihydropteroate + L-Glutamate -> ADP + 7,8-Dihydrofolate + H+ + Phosphate  (cytosol)
   Genes: WP_048840765.1 or WP_048840772.1

5. Dihydrofolate reductase (DHFR), EC 1.5.1.3
   7,8-Dihydrofolate + H+ + NADPH <-> NADP+ + 5,6,7,8-Tetrahydrofolate  (cytosol)

6. Gamma-glutamylcysteine synthetase (GLUCYS), EC 6.3.2.2
   ATP + L-Cysteine + L-Glutamate -> ADP + Gamma-L-Glutamyl-L-cysteine + H+ + Phosphate  (cytosol)

7. Glutathione synthetase (GTHS), EC 6.3.2.3
   ATP + Gamma-L-Glutamyl-L-cysteine + Glycine -> ADP + Reduced glutathione + H+ + Phosphate  (cytosol)
   Genes: gshB [WP_048840221_1]

8. Formaldehyde glutathione ligase (spontaneous) (FALGTHLs), EC 4.4.1.22
   Formaldehyde + Reduced glutathione <-> Hydroxymethylglutathione  (cytosol)
   Genes: none (spontaneous)

9. Formaldehyde dehydrogenase (FALDH2), EC 1.1.1, 1.1.1.284
   Hydroxymethylglutathione + NAD+ <-> S-Formylglutathione + H+ + NADH  (cytosol)
   Genes: ACZKOO_RS06335 [WP_048839924_1]

10. S-Formylglutathione hydralase (SFGTHi), EC 3.1.2.12
   S-Formylglutathione + H2O -> Formate + Reduced glutathione + H+  (cytosol)
   Genes: WP_048840710.1

11. Glutathione oxidoreductase (GTHOr), EC 1.8.1.7
   Oxidized glutathione + H+ + NADPH <-> 2 Reduced glutathione + NADP+  (cytosol)
   Genes: WP_048839940.1

12. Glutamyl-tRNA synthetase (GLUTRS), EC 6.1.1.24
   ATP + L-Glutamate + TRNA (Glu) -> AMP + L-Glutamyl-tRNA(Glu) + Diphosphate  (cytosol)
   Genes: WP_048840455.1 or WP_048840934.1

13. Glutamyl-tRNA reductase (GLUTRR), EC 1.2.1.70
   L-Glutamyl-tRNA(Glu) + H+ + NADPH -> L-Glutamate 1-semialdehyde + NADP+ + TRNA (Glu)  (cytosol)

14. Glutamate-1-semialdehyde aminotransferase (G1SAT), EC 5.4.3.8
   L-Glutamate 1-semialdehyde <-> 5-Amino-4-oxopentanoate  (cytosol)

15. Porphobilinogen synthase (PPBNGS), EC 4.2.1.24
   2 5-Amino-4-oxopentanoate -> H+ + 2 H2O + Porphobilinogen  (cytosol)
   Genes: hemB [WP_048840921_1]

16. Hydroxymethylbilane synthase (HMBS), EC 4.3.1.8
   H2O + 4 Porphobilinogen -> Hydroxymethylbilane + 4 Ammonium  (cytosol)

17. Uroporphyrinogen-III synthase (UPP3S), EC 4.2.1.75
   Hydroxymethylbilane -> H2O + Uroporphyrinogen III  (cytosol)

18. Uroporphyrinogen methyltransferase (UPP3MT), EC 2.1.1.107
   2 S-Adenosyl-L-methionine + Uroporphyrinogen III -> 2 S-Adenosyl-L-homocysteine + Dihydrosirohydrochlorin + H+  (cytosol)
   Genes: WP_048841216.1

19. Sirohydrochlorin dehydrogenase (NAD) (SHCHD2), EC 1.3.1.76
   Dihydrosirohydrochlorin + NAD+ -> H+ + NADH + Sirohydrochlorin  (cytosol)
   Genes: WP_048841216.1

20. Sirohydrochlorin ferrochelatase (SHCHF), EC 4.99.1.4
   Fe2+ + Sirohydrochlorin -> 3 H+ + Siroheme  (cytosol)
   Genes: WP_048841216.1

21. Uroporphyrinogen decarboxylase (uroporphyrinogen III) (UPPDC1), EC 4.1.1.37
   4 H+ + Uroporphyrinogen III -> 4 CO2 + Coproporphyrinogen III  (cytosol)
   Genes: WP_048840814.1

22. Coproporphyrinogen oxidase (O2 required) (CPPPGO), EC 1.3.3.3
   Coproporphyrinogen III + 2 H+ + O2 -> 2 CO2 + 2 H2O + Protoporphyrinogen IX  (cytosol)
   Genes: WP_048840474.1 or WP_048840630.1

23. Protoporphyrinogen oxidase (aerobic) (PPPGO), EC 1.3.3.4
   1.5 O2 + Protoporphyrinogen IX -> 3 H2O + Protoporphyrin  (cytosol)
   Genes: hemJ [WP_048840813_1]

24. Ferrochelatase (FCLT), EC 4.99.1.1
   Fe2+ + Protoporphyrin -> 2 H+ + Protoheme  (cytosol)
   Genes: WP_048839903.1

25. Heme O synthase (HEMEOS), EC 2.5.1.-
   Farnesyl diphosphate + H2O + Protoheme -> Heme O + Diphosphate  (cytosol)
   Genes: WP_048840224.1

26. Oxygen Independent coproporphyrinogen-III oxidase (CPPPGO2), EC 1.3.99.22
   2 S-Adenosyl-L-methionine + Coproporphyrinogen III -> 2 CO2 + 2 5'-Deoxyadenosine + 2 L-Methionine + Protoporphyrinogen IX  (cytosol)
   Genes: WP_048840630.1 or WP_048842004.1

27. 5'-deoxyadenosine nuclosidase (5DOAN)
   5'-Deoxyadenosine + H2O -> 5'-deoxyribose + Adenine  (cytosol)

28. O-Phospho-4-hydroxy-L-threonine:2-oxoglutarate aminotransferase (OHPBAT), EC 2.6.1.52
   L-Glutamate + 2-Oxo-3-hydroxy-4-phosphobutanoate <-> 2-Oxoglutarate + O-Phospho-4-hydroxy-L-threonine  (cytosol)

29. 4-Hydroxy-L-threonine synthase (4HTHRS), EC 4.2.3.1
   H2O + O-Phospho-4-hydroxy-L-threonine -> 4-Hydroxy-L-threonine + Phosphate  (cytosol)
   Genes: WP_048840228.1

30. Pyridoxine 5'-phosphate synthase (PDX5PS)
   1-deoxy-D-xylulose 5-phosphate + NAD+ + O-Phospho-4-hydroxy-L-threonine -> CO2 + H+ + 2 H2O + NADH + Pyridoxine 5'-phosphate + Phosphate  (cytosol)
   Genes: WP_048839860.1 and WP_048839861.1

31. Pyridoxine 5'-phosphate oxidase (PDX5POi), EC 1.4.3.5
   O2 + Pyridoxine 5'-phosphate -> Hydrogen peroxide + Pyridoxal 5'-phosphate  (cytosol)
   Genes: WP_048840248.1 or WP_048841729.1

32. D-alanine transaminase (ALATA_D2)
   D-Alanine + Pyridoxal 5'-phosphate -> Pyridoxamine 5'-phosphate + Pyruvate  (cytosol)
   Genes: glyA [WP_048840923_1]

33. Hypothetical enyme (HYPOE), EC 3.1.3.74
   H2O + Pyridoxamine 5'-phosphate -> Phosphate + Pyridoxamine  (cytosol)

34. Pyridoxamine 5'-phosphate oxidase (PYAM5PO), EC 1.4.3.5
   H2O + O2 + Pyridoxamine 5'-phosphate -> Hydrogen peroxide + Ammonium + Pyridoxal 5'-phosphate  (cytosol)
   Genes: WP_048840248.1 or WP_048841729.1

35. Alanine transaminase (ALATA_L2)
   L-Alanine + Pyridoxal 5'-phosphate -> Pyridoxamine 5'-phosphate + Pyruvate  (cytosol)
   Genes: glyA [WP_048840923_1]

36. Pyridoxal 5-phosphate phosphatase (PYDXPP), EC 3.1.3.74
   H2O + Pyridoxal 5'-phosphate -> Phosphate + Pyridoxal  (cytosol)
   Genes: WP_048840695.1

37. Pyridoxal kinase (PYDXK), EC 2.7.1.35
   ATP + Pyridoxal -> ADP + H+ + Pyridoxal 5'-phosphate  (cytosol)

38. Pyridoxine 5-phosphate phosphatase (PDXPP), EC 3.1.3.74
   H2O + Pyridoxine 5'-phosphate -> Phosphate + Pyridoxine  (cytosol)
   Genes: WP_048840695.1

39. S-adenosylmethione:2-demthylmenaquinole methyltransferase (menaquinone 8) (AMMQLT8), EC 2.1.1.163
   2-Demethylmenaquinol 8 + S-Adenosyl-L-methionine -> S-Adenosyl-L-homocysteine + H+ + Menaquinol 8  (cytosol)
   Genes: WP_048841807.1

40. 4-amino-2-methyl-5-phosphomethylpyrimidine synthetase (AMPMS)
   5-amino-1-(5-phospho-D-ribosyl)imidazole + H2O -> 4-Amino-2-methyl-5-phosphomethylpyrimidine + 2 Formate + 4 H+  (cytosol)
   Genes: thiC [WP_048840397_1]

41. Phosphomethylpyrimidine kinase (PMPK), EC 2.7.4.7
   4-Amino-2-methyl-5-phosphomethylpyrimidine + ATP -> 2-Methyl-4-amino-5-hydroxymethylpyrimidine diphosphate + ADP  (cytosol)
   Genes: WP_048840770.1

42. 2-Methyl-4-amino-5-hydroxymethylpyrimidine diphosphatase (2MAHMP)
   2-Methyl-4-amino-5-hydroxymethylpyrimidine diphosphate + H2O -> 4-Amino-2-methyl-5-phosphomethylpyrimidine + H+ + Phosphate  (cytosol)
   Genes: WP_048840088.1

43. Thiamine-phosphate diphosphorylase (TMPPP), EC 2.5.1.3
   2-Methyl-4-amino-5-hydroxymethylpyrimidine diphosphate + 4-Methyl-5-(2-phosphoethyl)-thiazole + H+ -> Diphosphate + Thiamin monophosphate  (cytosol)
   Genes: WP_048840770.1 or ACZKOO_RS01450 [WP_048841689_1]

44. Thiamine-phosphate kinase (TMPK), EC 2.7.4.16
   ATP + Thiamin monophosphate -> ADP + Thiamine diphosphate  (cytosol)
   Genes: WP_048840725.1 or WP_048841972.1

45. Thiamin pyrophosphatase (TDP), EC 3.6.1.15
   H2O + Thiamine diphosphate -> H+ + Phosphate + Thiamin monophosphate  (cytosol)
   Genes: WP_048840088.1

46. 4-amino-2-methyl-5-phosphomethylpyrimidine synthetase (AMPMS2)
   5-amino-1-(5-phospho-D-ribosyl)imidazole + H2O + NAD+ -> 4-Amino-2-methyl-5-phosphomethylpyrimidine + 2 Formate + 3 H+ + NADH  (cytosol)
   Genes: thiC [WP_048840397_1]

47. Aspartate 1-decarboxylase (ASP1DC), EC 4.1.1.15
   L-Aspartate + H+ -> Beta-Alanine + CO2  (cytosol)
   Genes: WP_048841696.1

48. Pantothenate synthase (PANTS), EC 6.3.2.1
   Beta-Alanine + ATP + (R)-Pantoate -> AMP + H+ + (R)-Pantothenate + Diphosphate  (cytosol)
   Genes: WP_048840859.1 or WP_048841093.1

49. Pantothenate kinase (PNTK), EC 2.7.1.33
   ATP + (R)-Pantothenate -> D-4'-Phosphopantothenate + ADP + H+  (cytosol)
   Genes: ACZKOO_RS12655 [WP_048840266_1]

50. L-aspartate oxidase (ASPO5), EC 1.5.99
   L-Aspartate + Fumarate -> H+ + Iminoaspartate + Succinate  (cytosol)

51. Quinolinate synthase (QULNS), EC 2.5.1.72
   Dihydroxyacetone phosphate + Iminoaspartate -> 2 H2O + Phosphate + Quinolinate  (cytosol)
   Genes: nadA [WP_048839962_1]

52. Nicotinate-nucleotide diphosphorylase (carboxylating) (NNDPR), EC 2.4.2.19
   2 H+ + 5-Phospho-alpha-D-ribose 1-diphosphate + Quinolinate -> CO2 + Nicotinate D-ribonucleotide + Diphosphate  (cytosol)
   Genes: WP_048839961.1

53. Biotin synthase (ala-L producing) (BTS2)
   L-Cysteine + Dethiobiotin -> L-Alanine + Biotin + 2 H+  (cytosol)
   Genes: WP_048841738.1

54. Biotin synthase (BTS3r), EC 2.8.1.6
   Dethiobiotin + 2 Sulfur <-> Biotin + Hydrogen sulfide  (cytosol)

55. Biotin synthase (BTS4), EC 2.8.1.6
   S-Adenosyl-L-methionine + Dethiobiotin + Sulfur -> Biotin + 5'-Deoxyadenosine + H+ + L-Methionine  (cytosol)
   Genes: WP_048841738.1

56. Cyclic pyranopterin monophosphate synthase (CPMPS), EC 4.1.99.18
   GTP + H2O -> Cyclic pyranopterin monophosphate + Diphosphate  (cytosol)

57. Molybdopterin synthase (MPTS)
   Cyclic pyranopterin monophosphate + Cu2+ + 2 MoaD Protein with thiocarboxylate -> 5 H+ + 2 MoaD Protein with carboxylate + Molybdopterin  (cytosol)
   Genes: WP_048841673.1 and WP_048841674.1

58. Molybdopterin synthase sulfurylase (MPTSS)
   ATP + H+ + MoaD Protein with carboxylate -> MoaD Protein with bound AMP + Diphosphate  (cytosol)

59. MoaD sulfuration (nadh, assumed) (MOADSUx)
   IscS with bound sulfur + MoaD Protein with bound AMP + NADH -> AMP + IscS sulfur acceptor protein + MoaD Protein with thiocarboxylate + NAD+  (cytosol)
   Genes: WP_048840760.1 and WP_048841673.1

60. ISC Cysteine desulfuration (ICYSDS)
   L-Cysteine + IscS sulfur acceptor protein -> L-Alanine + IscS with bound sulfur  (cytosol)
   Genes: WP_048840760.1 or WP_048840761.1

61. Molybdopterin adenylyltransferase (MPTAT), EC 2.7.7.75
   ATP + H+ + Molybdopterin -> Adenylated molybdopterin + Diphosphate  (cytosol)
   Genes: WP_048840120.1

62. Bis-molybdenum cofactor synthase (BMOCOS)
   Molybdenum cofactor + Adenylated molybdopterin -> AMP + Bis-molybdenum cofactor + Cu2+  (cytosol)
   Genes: WP_048841681.1

63. Bis-molybdopterin guanine dinucleotide synthase (single GDP) (BMOGDS1)
   Bis-molybdenum cofactor + GTP + H+ -> Bis-molybdopterin mono-guanine dinucleotide + Diphosphate  (cytosol)
   Genes: WP_048842318.1

64. Bis-molybdopterin guanine dinucleotide synthase (BMOGDS2)
   Bis-molybdopterin mono-guanine dinucleotide + GTP + H+ -> Bis-molybdopterin guanine dinucleotide + Diphosphate  (cytosol)
   Genes: WP_048842318.1

65. Molybdenum cofactor synthase (MOCOS)
   2 H+ + Molybdate + Adenylated molybdopterin -> AMP + Cu2+ + H2O + Molybdenum cofactor  (cytosol)
   Genes: WP_048841681.1

66. 3,4-Dihydroxy-2-butanone-4-phosphate synthase (DB4PS), EC 4.1.99.12
   D-Ribulose 5-phosphate -> 3,4-dihydroxy-2-butanone 4-phosphate + Formate + H+  (cytosol)
   Genes: WP_084594356.1

67. Riboflavin synthase (RBFSa), EC 2.5.1.78
   4-(1-D-Ribitylamino)-5-aminouracil + 3,4-dihydroxy-2-butanone 4-phosphate -> 6,7-Dimethyl-8-(1-D-ribityl)lumazine + 2 H2O + Phosphate  (cytosol)
   Genes: ribH [WP_048840485_1]

68. Riboflavin synthase (RBFSb), EC 2.5.1.9
   2 6,7-Dimethyl-8-(1-D-ribityl)lumazine -> 4-(1-D-Ribitylamino)-5-aminouracil + Riboflavin  (cytosol)
   Genes: WP_048840484.1 or ribH [WP_048840485_1]

69. Riboflavin kinase (RBFK), EC 2.7.1.26
   ATP + Riboflavin -> ADP + FMN + H+  (cytosol)
   Genes: WP_048842135.1

70. FMN adenylyltransferase (FMNAT), EC 2.7.7.2
   ATP + FMN + H+ -> FAD + Diphosphate  (cytosol)
   Genes: WP_048842135.1

71. FMN reductase (FMNRx), EC 1.5.1.42
   FMN + H+ + NADH -> Reduced FMN + NAD+  (cytosol)
   Genes: WP_048841050.1

72. 1,4-dihydroxy-2-napthoyl-CoA synthase (DHNCOAS)
   H+ + O-Succinylbenzoyl-CoA -> 1,4-dihydroxy-2-napthoyl-CoA + H2O  (cytosol)

73. 1,4-dihydroxy-2-napthoyl-CoA thioesterase (DHNCOAT)
   1,4-dihydroxy-2-napthoyl-CoA + H2O -> CoA + 1,4-Dihydroxy-2-naphthoate + H+  (cytosol)
   Genes: ybgC [WP_048840779_1]

74. 1,4-dihydroxy-2-naphthoate octaprenyltransferase (DHNAOT)
   1,4-Dihydroxy-2-naphthoate + All-trans-Octaprenyl diphosphate -> 2-Demethylmenaquinone 8 + CO2 + H+ + Diphosphate  (cytosol)

75. S-adenosylmethione:2-demethylmenaquinone methyltransferase (AMMQT8_2)
   2-Demethylmenaquinone 8 + S-Adenosyl-L-methionine -> S-Adenosyl-L-homocysteine + H+ + Menaquinone 8  (cytosol)
   Genes: WP_048841807.1

76. 1-Deoxy-D-xylulose kinase (DXYLK), EC 2.7.1
   ATP + 1-deoxy-D-xylulose -> ADP + 1-deoxy-D-xylulose 5-phosphate + H+  (cytosol)

77. 1-deoxy-D-xylulose reductoisomerase (DXPRIi), EC 1.1.1.267
   1-deoxy-D-xylulose 5-phosphate + H+ + NADPH -> 2-C-methyl-D-erythritol 4-phosphate + NADP+  (cytosol)
   Genes: WP_048840539.1

78. 2-C-methyl-D-erythritol 4-phosphate cytidylyltransferase (MEPCT), EC 2.7.7.60
   2-C-methyl-D-erythritol 4-phosphate + CTP + H+ -> 4-(cytidine 5'-diphospho)-2-C-methyl-D-erythritol + Diphosphate  (cytosol)

79. 4-(cytidine 5'-diphospho)-2-C-methyl-D-erythritol kinase (CDPMEK), EC 2.7.1.148
   4-(cytidine 5'-diphospho)-2-C-methyl-D-erythritol + ATP -> 2-phospho-4-(cytidine 5'-diphospho)-2-C-methyl-D-erythritol + ADP + H+  (cytosol)
   Genes: WP_048840656.1

80. 2-C-methyl-D-erythritol 2,4-cyclodiphosphate synthase (MECDPS), EC 4.6.1.12
   2-phospho-4-(cytidine 5'-diphospho)-2-C-methyl-D-erythritol -> 2-C-methyl-D-erythritol 2,4-cyclodiphosphate + CMP  (cytosol)
   Genes: WP_048840159.1

81. 2C-methyl-D-erythritol 2,4 cyclodiphosphate dehydratase (MECDPDH2)
   2-C-methyl-D-erythritol 2,4-cyclodiphosphate + NADH -> 1-hydroxy-2-methyl-2-(E)-butenyl 4-diphosphate + H2O + NAD+  (cytosol)
   Genes: ispG [WP_048841711_1]

82. 1-hydroxy-2-methyl-2-(E)-butenyl 4-diphosphate reductase (dmpp) (DMPPS), EC 1.17.1.2
   H+ + 1-hydroxy-2-methyl-2-(E)-butenyl 4-diphosphate + NADH -> Dimethylallyl diphosphate + H2O + NAD+  (cytosol)
   Genes: rpsA [WP_048840860_1] or ispH [WP_048842108_1]

83. Dimethylallyltranstransferase (DMATT), EC 2.5.1.1
   Dimethylallyl diphosphate + Isopentenyl diphosphate -> Geranyl diphosphate + Diphosphate  (cytosol)
   Genes: ACZKOO_RS13510 [WP_048841345_1] or WP_048841651.1

84. Geranyltranstransferase (GRTT), EC 2.5.1.10
   Geranyl diphosphate + Isopentenyl diphosphate -> Farnesyl diphosphate + Diphosphate  (cytosol)
   Genes: WP_048840094.1 or ACZKOO_RS13510 [WP_048841345_1] or WP_048841651.1

85. Octaprenyl pyrophosphate synthase (OCTDPS), EC 2.5.1.90
   Farnesyl diphosphate + 5 Isopentenyl diphosphate -> All-trans-Octaprenyl diphosphate + 5 Diphosphate  (cytosol)
   Genes: WP_048841651.1

86. Undecaprenyl diphosphate synthase (UDCPDPS), EC 2.5.1, 2.5.1.31, 2.5.1.
   Farnesyl diphosphate + 8 Isopentenyl diphosphate -> 8 Diphosphate + Undecaprenyl diphosphate  (cytosol)
   Genes: WP_048840541.1

87. 1-hydroxy-2-methyl-2-(E)-butenyl 4-diphosphate reductase (ipdp) (IPDPS), EC 1.17.1.2
   H+ + 1-hydroxy-2-methyl-2-(E)-butenyl 4-diphosphate + NADH -> H2O + Isopentenyl diphosphate + NAD+  (cytosol)
   Genes: rpsA [WP_048840860_1] or ispH [WP_048842108_1]

88. Thiazole phosphate synthesis (THZPSN)
   ATP + L-Cysteine + 1-deoxy-D-xylulose 5-phosphate + L-Tyrosine -> 4-Methyl-5-(2-phosphoethyl)-thiazole + L-Alanine + AMP + CO2 + H+ + H2O + Diphosphate + 4-Hydroxy-benzyl alcohol  (cytosol)
   Genes: WP_048840725.1 or ACZKOO_RS01455 [WP_048841688_1]

89. Erythrose 4-phosphate dehydrogenase (E4PD), EC 1.2.1.72
   D-Erythrose 4-phosphate + H2O + NAD+ <-> 4-Phospho-D-erythronate + 2 H+ + NADH  (cytosol)
   Genes: gap [WP_048840843_1]

90. Erythronate 4-phosphate (4per) dehydrogenase (PERD), EC 1.1.1.290
   4-Phospho-D-erythronate + NAD+ <-> H+ + NADH + 2-Oxo-3-hydroxy-4-phosphobutanoate  (cytosol)

91. GDP diphosphokinase (GDPDPK), EC 2.7.6.5
   ATP + GDP -> AMP + H+ + Guanosine 3',5'-bis(diphosphate)  (cytosol)
   Genes: WP_048840673.1

92. Guanosine-3',5'-bis(diphosphate) 3'-diphosphatase (PPGPPDP), EC 3.1.7.2
   H2O + Guanosine 3',5'-bis(diphosphate) -> GDP + Diphosphate  (cytosol)
   Genes: WP_048840673.1 or WP_048841461.1

93. Glutathione hydralase (periplasmic) (GTHRDHpp), EC 3.4.19, 3.4.19.13
   Reduced glutathione + H2O -> Cys-Gly + L-Glutamate  (periplasm)
   Genes: WP_048842208.1

94. GTP cyclohydrolase I (GTPCI), EC 3.5.4.16
   GTP + H2O -> 2-Amino-4-hydroxy-6-(erythro-1,2,3-trihydroxypropyl)dihydropteridine triphosphate + Formate + H+  (cytosol)
   Genes: WP_048839927.1 or WP_084594317.1

95. Dihydroneopterin triphosphate pyrophosphatase (DNTPPA), EC 3.6.1.67
   2-Amino-4-hydroxy-6-(erythro-1,2,3-trihydroxypropyl)dihydropteridine triphosphate + H2O -> Dihydroneopterin monophosphate + H+ + Diphosphate  (cytosol)
   Genes: ACZKOO_RS11480 [WP_048840127_1] or WP_048840291.1 or WP_048840559.1 or ACZKOO_RS01985 [WP_048840719_1] or WP_084594382.1

96. Dihydroneopterin monophosphate dephosphorylase (DNMPPA), EC 3.6.1.-
   Dihydroneopterin monophosphate + H2O -> Dihydroneopterin + Phosphate  (cytosol)
   Genes: ACZKOO_RS01985 [WP_048840719_1] or WP_084594382.1

97. Dihydroneopterin aldolase reversible (DHNPA2r), EC 4.1.2.25
   Dihydroneopterin <-> 6-hydroxymethyl dihydropterin + Glycolaldehyde  (cytosol)
   Genes: WP_048840857.1

98. 6-hydroxymethyl-dihydropterin pyrophosphokinase (HPPK2), EC 2.7.6.3
   6-hydroxymethyl dihydropterin + ATP -> 6-hydroxymethyl-dihydropterin pyrophosphate + AMP + H+  (cytosol)
   Genes: WP_084594375.1

99. GTP cyclohydrolase II (25drapp) (GTPCII2), EC 3.5.4.25
   GTP + 3 H2O -> 2,5-Diamino-6-(ribosylamino)-4-(3H)-pyrimidinone 5'-phosphate + Formate + 2 H+ + Diphosphate  (cytosol)
   Genes: WP_084594356.1

100. Diaminohydroxyphosphoribosylaminopryrimidine deaminase (25drapp) (DHPPDA2), EC 3.5.4.26
   2,5-Diamino-6-(ribosylamino)-4-(3H)-pyrimidinone 5'-phosphate + H+ + H2O -> 5-Amino-6-(5'-phosphoribosylamino)uracil + Ammonium  (cytosol)
   Genes: WP_084594355.1

101. 5-amino-6-(5-phosphoribosylamino)uracil reductase (APRAUR), EC 1.1.1.193
   5-Amino-6-(5'-phosphoribosylamino)uracil + H+ + NADPH -> 5-Amino-6-(5'-phosphoribitylamino)uracil + NADP+  (cytosol)
   Genes: WP_084594355.1

102. Pyrimidine phosphatase (PMDPHT), EC 3.1.3.-
   5-Amino-6-(5'-phosphoribitylamino)uracil + H2O -> 4-(1-D-Ribitylamino)-5-aminouracil + Phosphate  (cytosol)

103. GTP diphosphokinase (GTPDPK), EC 2.7.6.5
   ATP + GTP -> AMP + Guanosine 3'-diphosphate 5'-triphosphate + H+  (cytosol)
   Genes: WP_048840673.1

104. Guanosine 3'-diphosphate 5'-triphosphate 3'-diphosphatase (GDPTPDP), EC 3.1.7.2
   Guanosine 3'-diphosphate 5'-triphosphate + H2O -> GTP + Diphosphate  (cytosol)
   Genes: WP_048840673.1 or WP_048841461.1

105. Hydroxymethylpyrimidine kinase (ATP) (HMPK1), EC 2.7.1.49
   4-Amino-5-hydroxymethyl-2-methylpyrimidine + ATP -> 4-Amino-2-methyl-5-phosphomethylpyrimidine + ADP + H+  (cytosol)
   Genes: WP_048840770.1

106. Lipoyl(octanoyl) transferase (LIPOCT)
   H+ + Octanoyl-ACP (n-C8:0ACP) -> Acyl carrier protein + Octanoate (protein bound)  (cytosol)
   Genes: WP_048841702.1

107. Lipoate synthase (LIPOS)
   [4Fe-4S] iron-sulfur cluster + 2 S-Adenosyl-L-methionine + H+ + NAD+ + Octanoate (protein bound) -> [2Fe-2S] iron-sulfur cluster + 2 5'-Deoxyadenosine + 2 Fe2+ + Lipoate (protein bound) + 2 L-Methionine + NADH  (cytosol)
   Genes: WP_048841789.1

108. Biotin synthase (BTS5)
   [2Fe-2S] iron-sulfur cluster + S-Adenosyl-L-methionine + Dethiobiotin -> [2Fe-1S] desulfurated iron-sulfur cluster + Biotin + 5'-Deoxyadenosine + H+ + L-Methionine  (cytosol)
   Genes: WP_048841738.1

109. SUF [2Fe-2S] regeneration (S2FE2SR)
   [2Fe-1S] desulfurated iron-sulfur cluster + ATP + H2O + SufBCD scaffold complex + SufSE with bound sulfur -> ADP + 5 H+ + Phosphate + SufBCD with bound [2Fe-2S] cluster + SufSE sulfur acceptor complex  (cytosol)
   Genes: sufB [WP_048840240_1] and sufC [WP_048840241_1] and WP_048840242.1 and WP_048841541.1 and ACZKOO_RS01895 [WP_048841614_1]

110. SUF [2Fe-2S] Synthesis II (S2FE2SS2)
   ATP + FADH2 + 2 Fe2+ + H2O + SufBCD with bound [2Fe-2S] cluster + 2 SufSE with bound sulfur -> ADP + FAD + 7 H+ + Phosphate + SufBCD with two bound [2Fe-2S] clusters + 2 SufSE sulfur acceptor complex  (cytosol)

111. SUF [4Fe-4S] Reduction (S4FE4SR)
   FADH2 + 2 H+ + SufBCD with two bound [2Fe-2S] clusters -> FAD + SufBCD with bound [4Fe-4S] cluster  (cytosol)
   Genes: sufB [WP_048840240_1] and sufC [WP_048840241_1] and WP_048840242.1

112. SUF [4Fe-4S] Transfer (S4FE4ST)
   4 H+ + SufBCD with bound [4Fe-4S] cluster -> [4Fe-4S] iron-sulfur cluster + SufBCD scaffold complex  (cytosol)

113. SUF Cysteine desulfuration (SCYSDS)
   L-Cysteine + SufSE sulfur acceptor complex -> L-Alanine + SufSE with bound sulfur  (cytosol)
   Genes: WP_048841541.1 and ACZKOO_RS01895 [WP_048841614_1]

114. 3-methyl-2-oxobutanoate hydroxymethyltransferase (MOHMT), EC 2.1.2.11
   3-Methyl-2-oxobutanoate + H2O + 5,10-Methylenetetrahydrofolate -> 2-Dehydropantoate + 5,6,7,8-Tetrahydrofolate  (cytosol)
   Genes: WP_084594415.1

115. 2-dehydropantoate 2-reductase (DPR), EC 1.1.1.169
   2-Dehydropantoate + H+ + NADPH -> NADP+ + (R)-Pantoate  (cytosol)
   Genes: WP_048840166.1 or ilvC [WP_048841099_1]

116. NAD diphosphatase (NADDP), EC 3.6.1.9
   H2O + NAD+ -> AMP + 2 H+ + NMN  (cytosol)
   Genes: WP_048840943.1

117. Nicotinamide-nucleotide adenylyltransferase (NMNAT), EC 2.7.7.18
   ATP + H+ + NMN -> NAD+ + Diphosphate  (cytosol)

118. NMN nucleosidase (NMNN), EC 3.2.2.14
   H2O + NMN -> H+ + Nicotinamide + Alpha-D-Ribose 5-phosphate  (cytosol)

119. Nicotinamidase (NNAM), EC 3.5.1.19
   H2O + Nicotinamide -> Nicotinate + Ammonium  (cytosol)
   Genes: WP_048841134.1

120. NAD kinase (NADK), EC 2.7.1.23
   ATP + NAD+ -> ADP + H+ + NADP+  (cytosol)
   Genes: WP_048842128.1

121. Phosphopantothenoylcysteine decarboxylase (PPCDC), EC 4.1.1.36
   N-((R)-4-Phosphopantothenoyl)-L-cysteine + H+ -> CO2 + Pantetheine 4'-phosphate  (cytosol)
   Genes: WP_048841808.1

122. Pantetheine-phosphate adenylyltransferase (PTPATi), EC 2.7.7.3
   ATP + H+ + Pantetheine 4'-phosphate -> Dephospho-CoA + Diphosphate  (cytosol)
   Genes: WP_048842247.1

123. Dephospho-CoA kinase (DPCOAK), EC 2.7.1.24
   ATP + Dephospho-CoA -> ADP + CoA + H+  (cytosol)
   Genes: WP_048841124.1

124. Ribosylnicotinamide kinase (RNMK), EC 2.7.1.22
   ATP + N Ribosylnicotinamide C11H15N2O5 -> ADP + H+ + NMN  (cytosol)
   Genes: WP_084594411.1

Genes: WP_048840088.1, WP_048840228.1, WP_048841096.1, WP_048841754.1, WP_048840911.1, ACZKOO_RS00845, glyA, WP_048841807.1, thiC, WP_084594355.1, WP_048841696.1, WP_048841681.1, WP_048842318.1, WP_048841738.1, WP_048840656.1, WP_048840474.1, WP_048840630.1, WP_048842004.1, WP_084594356.1, WP_048840765.1, WP_048840772.1, ybgC, WP_048840857.1, ACZKOO_RS13510, WP_048841651.1, rpsA, ispH, ACZKOO_RS01985, WP_084594382.1, ACZKOO_RS11480, WP_048840291.1, WP_048840559.1, WP_048841124.1, WP_048840166.1, ilvC, WP_048840539.1, gap, ACZKOO_RS06335, WP_048839903.1, WP_048842135.1, WP_048841050.1, WP_048840673.1, WP_048841461.1, WP_048840455.1, WP_048840934.1, WP_048840094.1, WP_048839940.1, WP_048842208.1, gshB, WP_048839927.1, WP_084594317.1, WP_048840224.1, WP_048840770.1, WP_084594375.1, WP_048840760.1, WP_048840761.1, WP_048841702.1, WP_048841789.1, ispG, WP_048840159.1, WP_048841673.1, WP_084594415.1, WP_048840120.1, WP_048841674.1, WP_048840943.1, WP_048842128.1, WP_048841134.1, WP_048839961.1, WP_048840859.1, WP_048841093.1, WP_048840248.1, WP_048841729.1, WP_048839860.1, WP_048839861.1, WP_048840695.1, ACZKOO_RS12655, hemB, WP_048841808.1, hemJ, WP_048842247.1, nadA, ribH, WP_048840484.1, WP_084594411.1, sufB, sufC, WP_048840242.1, WP_048841541.1, ACZKOO_RS01895, WP_048840710.1, WP_048841216.1, WP_048840725.1, ACZKOO_RS01455, WP_048841972.1, ACZKOO_RS01450, WP_048840541.1, WP_048840814.1